A KEGG organism pathway
Organism: Azorhizobium caulinodans (Prokaryotes > Bacteria > Alphaproteobacteria > Azorhizobium)
Derived from the reference map by orthology, which does not show that the pathway is active here.

[Reactions]
* L-Tyrosine <=> 3-(4-Hydroxyphenyl)pyruvate. L-Tyrosine + 2-Oxoglutarate <=> 3-(4-Hydroxyphenyl)pyruvate + L-Glutamate (R00734, EC 2.6.1.1, 2.6.1.9). Catalysed by aspartate aminotransferase: AZC_3132, AZC_0558; histidinol-phosphate aminotransferase: AZC_4619, AZC_2442.
* 3,4-Dihydroxy-L-phenylalanine => Dopamine. 3,4-Dihydroxy-L-phenylalanine <=> Dopamine + CO2 (R02080, EC 4.1.1.28). Catalysed by aromatic-L-amino-acid/L-tryptophan decarboxylase: AZC_4111.
* L-Tyrosine => Tyramine. L-Tyrosine <=> Tyramine + CO2 (R00736, EC 4.1.1.28). Catalysed by aromatic-L-amino-acid/L-tryptophan decarboxylase: AZC_4111.
* Tyramine => 4-Hydroxyphenylacetaldehyde. Tyramine + H2O + Oxygen <=> 4-Hydroxyphenylacetaldehyde + Ammonia + Hydrogen peroxide (R02382, EC 1.4.3.4). Catalysed by monoamine oxidase: AZC_3405, AZC_4484.
* 3-Fumarylpyruvate => Pyruvate + Fumarate. 3-Fumarylpyruvate + H2O <=> Fumarate + Pyruvate (R01085, EC 3.7.1.20). Catalysed by fumarylpyruvate hydrolase: AZC_0673.
* 4-Hydroxyphenylacetate => 3,4-Dihydroxyphenylacetate. 4-Hydroxyphenylacetate + Oxygen + NADH + H+ <=> 3,4-Dihydroxyphenylacetate + NAD+ + H2O (R02698, EC 1.14.14.9). Catalysed by 4-hydroxyphenylacetate 3-monooxygenase: AZC_4189.
* 2,4-Dihydroxyhept-2-enedioate => Succinate semialdehyde. Succinate semialdehyde + Pyruvate <=> 2,4-Dihydroxyhept-2-enedioate (R01647, EC 4.1.2.52). Catalysed by 4-hydroxy-2-oxoheptanedioate aldolase: AZC_0555.
* Succinate semialdehyde => Succinate. Succinate semialdehyde + NAD+ + H2O <=> Succinate + NADH + H+ (R00713, EC 1.2.1.16). Catalysed by succinate-semialdehyde dehydrogenase / glutarate-semialdehyde dehydrogenase: AZC_3948, AZC_2035, AZC_0765, AZC_0321.
* Succinate semialdehyde => Succinate. Succinate semialdehyde + NADP+ + H2O <=> Succinate + NADPH + H+ (R00714, EC 1.2.1.16, 1.2.1.79). Catalysed by succinate-semialdehyde dehydrogenase / glutarate-semialdehyde dehydrogenase: AZC_3948, AZC_2035, AZC_0765, AZC_0321.
* Dopamine => 3,4-Dihydroxyphenylacetaldehyde. Dopamine + H2O + Oxygen <=> 3,4-Dihydroxyphenylacetaldehyde + Ammonia + Hydrogen peroxide (R04300, EC 1.4.3.4). Catalysed by monoamine oxidase: AZC_3405, AZC_4484.
* 3-Methoxytyramine => 3-Methoxy-4-hydroxyphenylacetaldehyde. 3-Methoxytyramine + H2O + Oxygen <=> 3-Methoxy-4-hydroxyphenylacetaldehyde + Hydrogen peroxide + Ammonia (R04890, EC 1.4.3.4). Catalysed by monoamine oxidase: AZC_3405, AZC_4484.
* L-Noradrenaline => 3,4-Dihydroxymandelaldehyde. L-Noradrenaline + H2O + Oxygen <=> 3,4-Dihydroxymandelaldehyde + Ammonia + Hydrogen peroxide (R02532, EC 1.4.3.4). Catalysed by monoamine oxidase: AZC_3405, AZC_4484.
* L-Normetanephrine => 3-Methoxy-4-hydroxyphenylglycolaldehyde. L-Normetanephrine + H2O + Oxygen <=> 3-Methoxy-4-hydroxyphenylglycolaldehyde + Ammonia + Hydrogen peroxide (R04893, EC 1.4.3.4). Catalysed by monoamine oxidase: AZC_3405, AZC_4484.
* L-Adrenaline => 3,4-Dihydroxymandelaldehyde. L-Adrenaline + H2O + Oxygen <=> 3,4-Dihydroxymandelaldehyde + Methylamine + Hydrogen peroxide (R02919, EC 1.4.3.4). Catalysed by monoamine oxidase: AZC_3405, AZC_4484.
* L-Metanephrine => 3-Methoxy-4-hydroxyphenylglycolaldehyde. L-Metanephrine + H2O + Oxygen <=> 3-Methoxy-4-hydroxyphenylglycolaldehyde + Hydrogen peroxide + Methylamine (R04894, EC 1.4.3.4). Catalysed by monoamine oxidase: AZC_3405, AZC_4484.
* 3-Hydroxyphenylacetate => 3,4-Dihydroxyphenylacetate. 3-Hydroxyphenylacetate + Oxygen + NADH + H+ <=> 3,4-Dihydroxyphenylacetate + NAD+ + H2O (R03299, EC 1.14.14.9). Catalysed by 4-hydroxyphenylacetate 3-monooxygenase: AZC_4189.
* 3,4-Dihydroxyphenylethyleneglycol <=> 3,4-Dihydroxymandelaldehyde. 3,4-Dihydroxyphenylethyleneglycol + NAD+ <=> 3,4-Dihydroxymandelaldehyde + NADH + H+ (R04880, EC 1.1.1.1). Catalysed by S-(hydroxymethyl)glutathione dehydrogenase / alcohol dehydrogenase: AZC_0105; alcohol dehydrogenase, propanol-preferring: AZC_0320.

This pathway is Tyrosine metabolism - Azorhizobium caulinodans.
KEGG pathway azc00350
Class: Metabolism > Amino acid metabolism
